Lysine degradation - Panicum hallii (Hall's panicgrass)
KEGG pathway phai00310
Organism: Panicum hallii (Hall's panicgrass) (Eukaryotes > Plants > Monocots > Grass family)
Derived from the reference map by orthology, which does not show that the pathway is active here.
Class: Metabolism > Amino acid metabolism

Reactions:
* Crotonoyl-CoA => (S)-3-Hydroxybutanoyl-CoA. (S)-3-Hydroxybutanoyl-CoA <=> Crotonoyl-CoA + H2O (R03026, EC 4.2.1.17). Catalysed by enoyl-CoA hydratase: 112875413.
* Acetoacetyl-CoA => Acetyl-CoA. 2 Acetyl-CoA <=> CoA + Acetoacetyl-CoA (R00238, EC 2.3.1.9). Catalysed by acetyl-CoA C-acetyltransferase: 112879457, 112884839, 112892287.
* 2-Oxoadipate => (R)-2-Hydroxyglutarate. 2-Oxoadipate + Oxygen <=> (R)-2-Hydroxyglutarate + CO2 (R13011, EC 1.13.11.93). Catalysed by 2-oxoadipate dioxygenase/decarboxylase: 112874096.
* L-Lysine => N6-(L-1,3-Dicarboxypropyl)-L-lysine. N6-(L-1,3-Dicarboxypropyl)-L-lysine + NADP+ + H2O <=> L-Lysine + 2-Oxoglutarate + NADPH + H+ (R00716, EC 1.5.1.8). Catalysed by alpha-aminoadipic semialdehyde synthase: 112891708.
* N6-(L-1,3-Dicarboxypropyl)-L-lysine <=> L-2-Aminoadipate 6-semialdehyde. N6-(L-1,3-Dicarboxypropyl)-L-lysine + NAD+ + H2O <=> L-Glutamate + L-2-Aminoadipate 6-semialdehyde + NADH + H+ (R02313, EC 1.5.1.9). Catalysed by alpha-aminoadipic semialdehyde synthase: 112891708.
* L-2-Aminoadipate 6-semialdehyde => L-2-Aminoadipate. L-2-Aminoadipate 6-semialdehyde + NAD+ + H2O <=> L-2-Aminoadipate + NADH + H+ (R03102, EC 1.2.1.31). Catalysed by aldehyde dehydrogenase family 7 member A1: 112879547.
* L-2-Aminoadipate 6-semialdehyde => L-2-Aminoadipate. L-2-Aminoadipate 6-semialdehyde + NADP+ + H2O <=> L-2-Aminoadipate + NADPH + H+ (R03103, EC 1.2.1.31). Catalysed by aldehyde dehydrogenase family 7 member A1: 112879547.
* [Dihydrolipoyllysine-residue succinyltransferase] S-glutaryldihydrolipoyllysine => Glutaryl-CoA. Glutaryl-CoA + Enzyme N6-(dihydrolipoyl)lysine <=> CoA + [Dihydrolipoyllysine-residue succinyltransferase] S-glutaryldihydrolipoyllysine (R02571, EC 2.3.1.61). Catalysed by 2-oxoglutarate dehydrogenase E2 component (dihydrolipoamide succinyltransferase): 112878932, 112899756.
* Enzyme N6-(dihydrolipoyl)lysine => Enzyme N6-(lipoyl)lysine. Enzyme N6-(dihydrolipoyl)lysine + NAD+ <=> Enzyme N6-(lipoyl)lysine + NADH + H+ (R07618, EC 1.8.1.4). Catalysed by dihydrolipoyl dehydrogenase: 112885869, 112886312, 112894117, 112895328.
* L-Pipecolate => (S)-2,3,4,5-Tetrahydropyridine-2-carboxylate. L-Pipecolate + Oxygen <=> (S)-2,3,4,5-Tetrahydropyridine-2-carboxylate + Hydrogen peroxide (R02204, EC 1.5.3.7). Catalysed by sarcosine oxidase / L-pipecolate oxidase: 112879619, 112894295, 112894725.
* Protein lysine => Protein N6-methyl-L-lysine. Protein lysine + S-Adenosyl-L-methionine <=> Protein N6-methyl-L-lysine + S-Adenosyl-L-homocysteine (R03875, EC 2.1.1.354, 2.1.1.355, 2.1.1.356, 2.1.1.357, 2.1.1.368, 2.1.1.369, 2.1.1.60). Catalysed by [histone H3]-lysine9 N-trimethyltransferase EHMT: 112880488, 112884119, 112893853, 112896686, 112899159; [histone H3]-lysine4/36 N-trimethyltransferase SMYD: 112875275; [histone H3]-lysine27 N-trimethyltransferase EZH2: 112875021, 112890741; [histone H3]-lysine36 N-dimethyltransferase SETMAR: 112893902; calmodulin-lysine N-methyltransferase: 112873659; [histone H3]-lysine4 N-trimethyltransferase ATXR3: 112897330; [histone H3]-lysine9 N-dimethyltransferase: 112880342, 112886522, 112892086; [histone H3]-lysine27 N-methyltransferase: 112880216, 112894284, 112903504.
* Protein N6-methyl-L-lysine => Protein N6,N6-dimethyl-L-lysine. S-Adenosyl-L-methionine + Protein N6-methyl-L-lysine <=> S-Adenosyl-L-homocysteine + Protein N6,N6-dimethyl-L-lysine (R04866, EC 2.1.1.354, 2.1.1.355, 2.1.1.356, 2.1.1.357, 2.1.1.368, 2.1.1.60). Catalysed by [histone H3]-lysine9 N-trimethyltransferase EHMT: 112880488, 112884119, 112893853, 112896686, 112899159; [histone H3]-lysine4/36 N-trimethyltransferase SMYD: 112875275; [histone H3]-lysine27 N-trimethyltransferase EZH2: 112875021, 112890741; [histone H3]-lysine36 N-dimethyltransferase SETMAR: 112893902; calmodulin-lysine N-methyltransferase: 112873659; [histone H3]-lysine4 N-trimethyltransferase ATXR3: 112897330; [histone H3]-lysine9 N-dimethyltransferase: 112880342, 112886522, 112892086.
* Protein N6,N6-dimethyl-L-lysine => Protein N6,N6,N6-trimethyl-L-lysine. S-Adenosyl-L-methionine + Protein N6,N6-dimethyl-L-lysine <=> S-Adenosyl-L-homocysteine + Protein N6,N6,N6-trimethyl-L-lysine (R04867, EC 2.1.1.354, 2.1.1.355, 2.1.1.356, 2.1.1.60). Catalysed by [histone H3]-lysine9 N-trimethyltransferase EHMT: 112880488, 112884119, 112893853, 112896686, 112899159; [histone H3]-lysine4/36 N-trimethyltransferase SMYD: 112875275; [histone H3]-lysine27 N-trimethyltransferase EZH2: 112875021, 112890741; calmodulin-lysine N-methyltransferase: 112873659; [histone H3]-lysine4 N-trimethyltransferase ATXR3: 112897330.
* 4-Trimethylammoniobutanal => 4-Trimethylammoniobutanoate. 4-Trimethylammoniobutanal + NAD+ + H2O <=> 4-Trimethylammoniobutanoate + NADH + H+ (R03283, EC 1.2.1.3). Catalysed by aldehyde dehydrogenase (NAD+): 112886472, 112888498, 112888778, 112889437, 112898710, 112902359; aldehyde dehydrogenase family 7 member A1: 112879547.
